2725477.13 (emmamglass/ProbioticsAndWomensHealth): Phosphonate and phosphinate metabolism
Organism: Pseudomonas tohonis
4 reactions and 7 genes.
The model file names no subsystems; reactions are grouped by the subsystem or pathway that their identifiers have in BiGG, VMH, KEGG or MetaCyc, so a group may be only a fragment of its pathway.
The model names genes by KEGG entries, such as pre:PCA10_07760. These are probably homologs, not this organism's own genes.

reaction | equation | compartment | EC | gene rule | PMID
(2-Aminoethyl)phosphonate:pyruvate aminotransferase | Ciliatine + Pyruvate <-> L-Alanine + Phosphonoacetaldehyde | cytosol | 2.6.1.37 | pre:PCA10_07760 | -
N-acetyldemethylphosphinothricin:L-alanine:L-alanine ligase(AMP-forming) | N-Adpt + H2O + 3 ATP + 2 L-Alanine <-> N-Acetyldemethylphosphinothricin tripeptide + 3 PPi + 3 AMP + 6 H+ | cytosol | - | ag:CAJ14037 or ag:CAJ14039 | -
2-Phosphonoacetaldehyde phosphonohydrolase | Phosphonoacetaldehyde + H2O -> Phosphate + H+ + Acetaldehyde | cytosol | 3.11.1.1 | achi:CDG60_08975 or pset:THL1_824 or palc:A0T30_00565 | -
acetyl-CoA:demethylphosphinothricin N-acetyltransferase | Demethylphosphinothricin + Acetyl-CoA <-> CoA + H+ + N-Adpt | cytosol | 2.3.1.-, 2.3.1.183 | strf:ASR50_19280 | -

Genes: achi:CDG60_08975, pset:THL1_824, palc:A0T30_00565, ag:CAJ14037, ag:CAJ14039, pre:PCA10_07760, strf:ASR50_19280